Clusters of the STRING functional association network
Organism: Bdellovibrio bacteriovorus HD100

AMP-binding, conserved site, and Phosphohistidine domain superfamily: fadD, BD_RS14425, BD_RS14435, BD_RS14440, ppsA
Mixed, incl. Fatty acid biosynthesis, and Fatty acid biosynthetic process: BD_RS01275, BD_RS01280, BD_RS01285, BD_RS01290, fabH, fabG, BD_RS01305, BD_RS01310, BD_RS02325, algI, fabF, acp, fabG-4, fabD, fabH-2, BD_RS10925, BD_RS10930, fabD-2
Fatty acid biosynthesis: fabH, fabG, BD_RS02325, algI, fabF, acp, fabG-4, fabD, fabH-2, fabD-2
Fatty acid synthase activity: fabF, fabG-4, fabD, fabH-2, fabD-2
Mixed, incl. Peptidase M10, metallopeptidase, and AMP-binding enzyme C-terminal domain: BD_RS01275, BD_RS01280, BD_RS01285, BD_RS01290, BD_RS01305, BD_RS01310
Mixed, incl. Vitamin metabolic process, and Lysine biosynthetic process: BD_RS00165, BD_RS00170, BD_RS00195, BD_RS00200, BD_RS00205, dapF, dapA, dapB, BD_RS00225, BD_RS00235, BD_RS00240, lysC, ybiF, asd, lysC-2, BD_RS04640, thiL, ribC, BD_RS06950, BD_RS06955, dapD, lysA, pdxJ, pdxH, rsgA, nadC, birA, BD_RS12635, BD_RS12640, BD_RS12645, cobB, ribH, ribA, ribB, nadB, ppnK, ribD, panB, panC, dfp, yacB, panD, BD_RS16320, BD_RS16325, nadA, nadE
Vitamin metabolic process, and Nicotinate and nicotinamide metabolism: ybiF, BD_RS04640, thiL, ribC, BD_RS06950, BD_RS06955, pdxJ, pdxH, rsgA, nadC, birA, BD_RS12635, BD_RS12640, BD_RS12645, cobB, ribH, ribA, ribB, nadB, ppnK, ribD, panB, panC, dfp, yacB, panD, BD_RS16320, BD_RS16325, nadA, nadE
Vitamin biosynthetic process, and Nicotinamide nucleotide biosynthetic process: ybiF, ribC, BD_RS06950, BD_RS06955, pdxJ, pdxH, nadC, cobB, ribH, ribA, ribB, nadB, ppnK, ribD, panB, panC, dfp, yacB, panD, BD_RS16320, BD_RS16325, nadA, nadE
Riboflavin metabolic process, and Nicotinamide nucleotide biosynthetic process: ybiF, ribC, BD_RS06950, BD_RS06955, pdxJ, pdxH, nadC, cobB, ribH, ribA, ribB, nadB, ppnK, ribD, nadA, nadE
Riboflavin metabolic process, and Pyridoxine biosynthesis: ybiF, ribC, BD_RS06950, BD_RS06955, pdxJ, pdxH, ribH, ribA, ribB, ribD
Riboflavin metabolism: ribC, ribH, ribA, ribB, ribD
Nicotinamide nucleotide biosynthetic process: nadC, cobB, nadB, ppnK, nadA, nadE
Pantothenate metabolic process: panB, panC, dfp, yacB, panD
Lysine biosynthetic process, and Tetratricopeptide-like helical domain superfamily: BD_RS00195, BD_RS00200, BD_RS00205, dapF, dapA, dapB, BD_RS00225, BD_RS00235, BD_RS00240, lysC, asd, lysC-2, dapD, lysA
Lysine biosynthesis: dapF, dapA, dapB, dapD, lysA
Mostly uncharacterized, incl. Tetratricopeptide-like helical domain superfamily: BD_RS00195, BD_RS00200, BD_RS00205, BD_RS00225, BD_RS00235, BD_RS00240
Mixed, incl. tRNA threonylcarbamoyladenosine modification, and Metalloprotease: BD_RS01610, gcp, BD_RS08720, BD_RS08730, BD_RS08735, BD_RS08740, BD_RS08745, BD_RS08750, BD_RS08755, tilS, ftsH, dacA-2, BD_RS08780, tsaE, uppS, cdsA, rseP, tsaB, BD_RS17325, rluD, pgeF, BD_RS17345, trhA
Mixed, incl. tRNA threonylcarbamoyladenosine modification, and Haemolysin-III related: BD_RS01610, gcp, tsaE, uppS, cdsA, rseP, tsaB, BD_RS17325, rluD, pgeF, BD_RS17345, trhA
Mixed, incl. Cytidylyltransferase family, and Regulation of response to stress: uppS, cdsA, rseP, BD_RS17325, rluD, pgeF, BD_RS17345
Mixed, incl. Polyketide cyclase / dehydrase and lipid transport, and Thioesterase domain: BD_RS08720, BD_RS08730, BD_RS08735, BD_RS08740, BD_RS08745, BD_RS08750, BD_RS08755
Mixed, incl. Electron transport chain, and Antiporter activity: BD_RS01315, BD_RS01320, ctaC, ctaD, ctaE, BD_RS01340, ctaB, BD_RS03005, BD_RS03530, pacL, BD_RS04955, BD_RS04960, mrp, BD_RS05205, pepR, BD_RS07310, hmoA, nrfD, BD_RS07325, BD_RS07330, BD_RS07335, BD_RS08120, sac1, ctaA, BD_RS10270, kef, BD_RS10425, BD_RS10435, BD_RS10440, BD_RS10445, mbhE, BD_RS10710, norC, BD_RS12185, BD_RS12190, BD_RS12195, BD_RS12860, BD_RS12865, ytfG, nuoI, nuoG, nuoF, nuoE, nuoD, nuoB, BD_RS14540, BD_RS16990, fdx, BD_RS17700, nuoN, nuoM, nuoL, nuoK, nuoJ, nuoH, nuoA
Electron transport chain, and Peptidase M16, C-terminal: BD_RS01315, BD_RS01320, ctaC, ctaD, ctaE, BD_RS01340, ctaB, BD_RS03530, BD_RS04955, BD_RS04960, mrp, BD_RS05205, pepR, BD_RS07310, hmoA, nrfD, BD_RS07325, BD_RS07330, BD_RS07335, BD_RS08120, ctaA, BD_RS10270, norC, BD_RS12185, BD_RS12190, BD_RS12195, ytfG, nuoI, nuoG, nuoF, nuoE, nuoD, nuoB, BD_RS14540, fdx, BD_RS17700, nuoN, nuoM, nuoL, nuoK, nuoJ, nuoH, nuoA
Electron transport chain, and Peptidase M16, C-terminal: BD_RS01315, BD_RS01320, ctaC, ctaD, ctaE, BD_RS01340, ctaB, BD_RS03530, BD_RS04955, BD_RS04960, pepR, BD_RS07310, hmoA, nrfD, BD_RS07325, BD_RS07330, BD_RS07335, BD_RS08120, ctaA, BD_RS10270, norC, ytfG, nuoI, nuoG, nuoF, nuoE, nuoD, nuoB, BD_RS14540, fdx, BD_RS17700, nuoN, nuoM, nuoL, nuoK, nuoJ, nuoH, nuoA
NADH dehydrogenase activity, and Peptidase M16, C-terminal: BD_RS03530, BD_RS04955, BD_RS04960, pepR, BD_RS08120, BD_RS10270, norC, ytfG, nuoI, nuoG, nuoF, nuoE, nuoD, nuoB, BD_RS14540, fdx, BD_RS17700, nuoN, nuoM, nuoL, nuoK, nuoJ, nuoH, nuoA
NADH dehydrogenase activity, and Peptidase M16 inactive domain: BD_RS04955, BD_RS04960, BD_RS10270, norC, nuoI, nuoG, nuoF, nuoE, nuoD, nuoB, BD_RS17700, nuoN, nuoM, nuoL, nuoK, nuoJ, nuoH, nuoA
NADH dehydrogenase activity: nuoI, nuoG, nuoF, nuoE, nuoD, nuoB, nuoN, nuoM, nuoL, nuoK, nuoJ, nuoH, nuoA
Quinone: nuoD, nuoN, nuoM, nuoK, nuoJ, nuoH
Peptidase M16 inactive domain, and Polyamine catabolic process: BD_RS04955, BD_RS04960, BD_RS10270, norC, BD_RS17700
Heme binding, and Heme biosynthesis: BD_RS01315, BD_RS01320, ctaC, ctaD, ctaE, BD_RS01340, ctaB, BD_RS07310, hmoA, nrfD, BD_RS07325, BD_RS07330, BD_RS07335
Cytochrome-c oxidase activity, and Heme biosynthesis: ctaC, ctaD, ctaE, BD_RS01340, ctaB
Mixed, incl. Cytochrome c7 and related cytochrome c, and Aspartate decarboxylase-like domain superfamily: BD_RS07310, hmoA, nrfD, BD_RS07325, BD_RS07330
Antiporter activity, and Proton-conducting membrane transporter: BD_RS03005, pacL, sac1, kef, BD_RS10425, BD_RS10435, BD_RS10440, BD_RS10445, mbhE, BD_RS10710, BD_RS16990
Cation:cation antiporter activity, and Proton-conducting membrane transporter: BD_RS10425, BD_RS10435, BD_RS10440, BD_RS10445, mbhE
Antiport, and Xenobiotic transport: BD_RS03005, pacL, kef, BD_RS10710, BD_RS16990
Mixed, incl. Cytochrome c, and Positive regulation of cellular process: BD_RS11720, BD_RS18350, BD_RS18190, norD, norQ, norB, BD_RS11885, BD_RS11890, BD_RS11895, BD_RS11900, nirK, BD_RS11910, ccoS, fixN, BD_RS18075, fixP, ccoG, BD_RS11935, ompA-2, BD_RS11945
Mixed, incl. Respirasome, and SCO1/SenC: BD_RS11890, BD_RS11895, BD_RS11900, BD_RS11910, ccoS, fixN, BD_RS18075, fixP, ccoG, BD_RS11935, ompA-2, BD_RS11945
Respirasome, and 4Fe-4S ferredoxin, iron-sulphur binding, conserved site: ccoS, fixN, BD_RS18075, fixP, ccoG
Cupredoxin, and Cytochrome c oxidase subunit I: BD_RS11720, norD, norQ, norB, nirK
Mixed, incl. Porphyrin and chlorophyll metabolism, and BFD-like [2Fe-2S] binding domain: BD_RS01415, qor, BD_RS02955, BD_RS05310, BD_RS05315, BD_RS05320, BD_RS06515, BD_RS06575, BD_RS06580, BD_RS07465, BD_RS10065, BD_RS10070, BD_RS11025, BD_RS12000, narL, hemG, pobR, hemB, hemA, hemC, hemL, BD_RS15780, hemE, hemN, hemG-2, hemH, hemN-2
Mixed, incl. BFD-like [2Fe-2S] binding domain, and MarR-type HTH domain: BD_RS01415, qor, BD_RS02955, BD_RS06515, BD_RS06575, BD_RS06580, BD_RS07465, BD_RS10065, BD_RS10070, BD_RS11025, BD_RS12000, narL, pobR
